Cell cycle organisation > cytokinesis > preprophase microtubule organization
Fragaria vesca, MapMan bin assignment (PLAZA 5.0)

Identifier: 13.4.1
Parent bin: Cell cycle organisation > cytokinesis
Child terms with annotated genes: Cell cycle organisation > cytokinesis > preprophase microtubule organization > microtubule-associated protein (MOR1) (1); Cell cycle organisation > cytokinesis > preprophase microtubule organization > TON1-TRM-PP2A (TTP) preprophase band formation complex (10); Cell cycle organisation > cytokinesis > preprophase microtubule organization > mitosis division plane protein (TAN1) (1); Cell cycle organisation > cytokinesis > preprophase microtubule organization > microtubule orientation regulator (CLASP) (1); Cell cycle organisation > cytokinesis > preprophase microtubule organization > microtubule orientation-stabilizing factor (SABRE) (1); Cell cycle organisation > cytokinesis > preprophase microtubule organization > microtubule-based motor protein (Kinesin-14) (2)

Cell cycle organisation > cytokinesis > preprophase microtubule organization > microtubule-associated protein (MOR1) (1):
- FvH4_7g33390

Cell cycle organisation > cytokinesis > preprophase microtubule organization > TON1-TRM-PP2A (TTP) preprophase band formation complex (10):
FvH4_3g45210 FvH4_4g17580 FvH4_4g27700 FvH4_4g35390 FvH4_5g12331 FvH4_5g13690 FvH4_5g16000 FvH4_6g21560 FvH4_6g46710 FvH4_7g20520

Cell cycle organisation > cytokinesis > preprophase microtubule organization > mitosis division plane protein (TAN1) (1):
- FvH4_6g05820

Cell cycle organisation > cytokinesis > preprophase microtubule organization > microtubule orientation regulator (CLASP) (1):
FvH4_2g19850

Cell cycle organisation > cytokinesis > preprophase microtubule organization > microtubule orientation-stabilizing factor (SABRE) (1):
- FvH4_5g34390

Cell cycle organisation > cytokinesis > preprophase microtubule organization > microtubule-based motor protein (Kinesin-14) (2):
- FvH4_3g02912
- FvH4_3g21681
